Organism: Jejuibacter calystegiae. Proteins placed by automatic annotation (unreviewed entries).

Sub-pathway: prephenate from chorismate
Step 1 of 1: chorismate mutase (EC 5.4.99.5). Genes: FEM41_18070 (A0A4P8YNB5)
  chorismate = prephenate [RHEA:13897]
Step 1 of 1: chorismate mutase (EC 5.4.99.5); prephenate dehydrogenase (EC 1.3.1.12). Genes: tyrA (FEM41_23890, A0A4P8YQQ7)
  chorismate = prephenate [RHEA:13897]
  prephenate + NAD(+) = 3-(4-hydroxyphenyl)pyruvate + CO2 + NADH [RHEA:13869]
Step 1 of 1: chorismate mutase (EC 5.4.99.5); prephenate dehydratase (EC 4.2.1.51). Genes: pheA (FEM41_23885, A0A4P8YNL3)
  chorismate = prephenate [RHEA:13897]
  prephenate + H(+) = 3-phenylpyruvate + CO2 + H2O [RHEA:21648]

Pathway: prephenate biosynthesis (metabolic intermediate biosynthesis) in Jejuibacter calystegiae.
